A KEGG organism pathway
Organism: Priestia aryabhattai (Prokaryotes > Bacteria > Bacilli > Priestia)
The steps and any description are KEGG's general ones. This genome's genes are matched to them by orthology.
Only part of this genome's gene assignments is listed here.

[Reaction sequence 1 (genes listed for only part of it)]
1. Chorismate => Anthranilate. Chorismate + Ammonia <=> Anthranilate + Pyruvate + H2O (R00985, EC 4.1.3.27). Catalysed by anthranilate synthase component II: I5S86_26700. Alternatively: Chorismate + L-Glutamine <=> Anthranilate + Pyruvate + L-Glutamate (R00986, EC 4.1.3.27). Catalysed by anthranilate synthase component II: I5S86_26700.
2. Anthranilate <=> N-(5-Phospho-D-ribosyl)anthranilate. N-(5-Phospho-D-ribosyl)anthranilate + Diphosphate <=> Anthranilate + 5-Phospho-alpha-D-ribose 1-diphosphate (R01073, EC 2.4.2.18). Catalysed by anthranilate phosphoribosyltransferase: trpD (I5S86_26695).
3. N-(5-Phospho-D-ribosyl)anthranilate <=> 1-(2-Carboxyphenylamino)-1-deoxy-D-ribulose 5-phosphate. Reaction R03509.
4. 1-(2-Carboxyphenylamino)-1-deoxy-D-ribulose 5-phosphate <=> Indoleglycerol phosphate. 1-(2-Carboxyphenylamino)-1-deoxy-D-ribulose 5-phosphate <=> Indoleglycerol phosphate + CO2 + H2O (R03508, EC 4.1.1.48). Catalysed by indole-3-glycerol phosphate synthase: trpC (I5S86_26690).
5. Indoleglycerol phosphate <=> L-Tryptophan. L-Serine + Indoleglycerol phosphate <=> L-Tryptophan + D-Glyceraldehyde 3-phosphate + H2O (R02722, EC 4.2.1.20). Catalysed by tryptophan synthase beta chain: trpB (I5S86_01205).

[Reaction sequence 2 (genes listed for only part of it)]
1. Phosphoenolpyruvate + D-Erythrose 4-phosphate => 2-Dehydro-3-deoxy-D-arabino-heptonate 7-phosphate. Reaction R01826.
2. 2-Dehydro-3-deoxy-D-arabino-heptonate 7-phosphate => 3-Dehydroquinate. 2-Dehydro-3-deoxy-D-arabino-heptonate 7-phosphate <=> 3-Dehydroquinate + Orthophosphate (R03083, EC 4.2.3.4). Catalysed by 3-dehydroquinate synthase: aroB (I5S86_02825).
3. 3-Dehydroquinate <=> 3-Dehydroshikimate. 3-Dehydroquinate <=> 3-Dehydroshikimate + H2O (R03084, EC 4.2.1.10). Catalysed by 3-dehydroquinate dehydratase II: aroQ (I5S86_10435), aroQ (I5S86_25730).
4. 3-Dehydroshikimate <=> Shikimate. Reaction R02413.
5. Shikimate => Shikimate 3-phosphate. ATP + Shikimate <=> ADP + Shikimate 3-phosphate (R02412, EC 2.7.1.71). Catalysed by shikimate kinase: aroK (I5S86_02820).
6. Shikimate 3-phosphate <=> 5-O-(1-Carboxyvinyl)-3-phosphoshikimate. Reaction R03460.
7. 5-O-(1-Carboxyvinyl)-3-phosphoshikimate => Chorismate. 5-O-(1-Carboxyvinyl)-3-phosphoshikimate <=> Chorismate + Orthophosphate (R01714, EC 4.2.3.5). Catalysed by chorismate synthase: aroC (I5S86_08000).

[Reaction sequence 3]
1. Chorismate <=> Prephenate (R01715, EC 5.4.99.5). Catalysed by chorismate mutase / prephenate dehydratase: pheA (I5S86_07705).
2. Prephenate => Phenylpyruvate. Prephenate <=> Phenylpyruvate + H2O + CO2 (R01373, EC 4.2.1.51). Catalysed by chorismate mutase / prephenate dehydratase: pheA.
3. Phenylpyruvate <=> L-Phenylalanine. L-Phenylalanine + 2-Oxoglutarate <=> Phenylpyruvate + L-Glutamate (R00694, EC 2.6.1.57). Catalysed by aromatic-amino-acid transaminase: I5S86_08545.

[Further reactions]
* 3-(4-Hydroxyphenyl)pyruvate <=> L-Tyrosine. L-Tyrosine + 2-Oxoglutarate <=> 3-(4-Hydroxyphenyl)pyruvate + L-Glutamate (R00734, EC 2.6.1.57). Catalysed by aromatic-amino-acid transaminase: I5S86_08545.
* Prephenate => L-Arogenate. Oxaloacetate + L-Arogenate <=> L-Aspartate + Prephenate (R01731, EC 2.6.1.57). Catalysed by aromatic-amino-acid transaminase: I5S86_08545.
* L-Arogenate => L-Phenylalanine. L-Arogenate <=> L-Phenylalanine + H2O + CO2 (R00691, EC 4.2.1.51). Catalysed by chorismate mutase / prephenate dehydratase: pheA.
* Indoleglycerol phosphate <=> Indole. Indoleglycerol phosphate <=> Indole + D-Glyceraldehyde 3-phosphate (R02340, EC 4.2.1.20). Catalysed by tryptophan synthase beta chain: trpB.
* Indole => L-Tryptophan. L-Serine + Indole <=> L-Tryptophan + H2O (R00674, EC 4.2.1.20). Catalysed by tryptophan synthase beta chain: trpB.

The pathway described above: Phenylalanine, tyrosine and tryptophan biosynthesis - Priestia aryabhattai
KEGG pathway parh00400
Class: Metabolism > Amino acid metabolism

[Modules complete in this genome]
* Shikimate pathway, phosphoenolpyruvate + erythrose-4P => chorismate (M00022)
* Tryptophan biosynthesis, chorismate => tryptophan (M00023)
* Phenylalanine biosynthesis, chorismate => phenylpyruvate => phenylalanine (M00024)
